EMBL GEMs Algibacter aquaticus SK 16: Glycine, serine, alanine, and threonine metabolism
Organism: Algibacter aquaticus SK 16
3 reactions and 2 genes.
The model file names no subsystems; reactions are grouped by the subsystem or pathway that their identifiers have in BiGG, VMH, KEGG or MetaCyc, so a group may be only a fragment of its pathway.

- L-2-Amino-3-oxobutanoate + CoA -> Acetyl-CoA + Glycine in the cytosol. Glycine C acetyltransferase  irreversible (EC 2.3.1.37), encoded by WP_069829029.1.
- L-Allo-threonine -> Acetaldehyde + Glycine in the cytosol. L-allo-Threonine Aldolase (EC 4.1.2.5), encoded by WP_069829755.1.
- L-Threonine -> Acetaldehyde + Glycine in the cytosol. Threonine aldolase (EC 4.1.2.5), encoded by WP_069829755.1.